Mycolic acid biosynthesis - Streptomyces ferrugineus
KEGG pathway sfeu00074
Organism: Streptomyces ferrugineus (Prokaryotes > Bacteria > Actinomycetota > Streptomyces)
Projected from a reference pathway through KEGG orthologs, so not all of it need apply to this organism.
Only part of this genome's gene assignments is listed here.
Class: Metabolism > Lipid metabolism

Mycolic acids are alpha-alkyl, beta-hydroxy long-chain fatty acids, which are essential components of the cell walls of mycobacteria and related bacteria such as Nocardia and Rhodococcus. The structures of mycolic acids are composed of a meromycolic chain and an alpha-branch. Functional groups and carbon chain lengths vary depending on the genus, species and strain levels of bacteria. Corynebacteria also synthesize mycolic acids, called corynomycolic acids, which are shorter and less modified than mycobacterial mycolic acids. In mycobacteria, the biosynthetic pathway starts with de novo synthesis and elongation of fatty acids by FAS I and FAS II, respectively. FAS II products undergo further elongation, desaturation and modification to produce meromycolic acids, while carboxylation of very-long-chain acyl-CoA further elongated by FAS I yields carboxyacyl-CoA (alpha-branch). Mycolic beta-ketoester formed by condensation of the activated meromycolic chain and the carboxylated acyl chain, upon reduction, leads to the mature mycolate, TMM (trehalose monomycolate). Mycolyltransferase (Ag85) then catalyzes the transfer of a mycolate from TMM to the cell wall arabinogalactan and to other TMMs to form mAGP and TDM (trehalose dimycolate), respectively.

Reactions:
* Acetyl-CoA => Malonyl-CoA. ATP + Acetyl-CoA + HCO3- <=> ADP + Orthophosphate + Malonyl-CoA (R00742, EC 6.4.1.2). Catalysed by acetyl-CoA/propionyl-CoA/long-chain acyl-CoA carboxylase, biotin carboxylase, biotin carboxyl carrier protein: IM697_39190.
* Malonyl-CoA + Acyl-carrier protein => Malonyl-[acyl-carrier protein]. Malonyl-CoA + Acyl-carrier protein <=> CoA + Malonyl-[acyl-carrier protein] (R01626, EC 2.3.1.39). Catalysed by [acyl-carrier-protein] S-malonyltransferase: IM697_09635, IM697_32870.
* Long-chain trans-2-enoyl-[acyl-carrier protein] => Long-chain acyl-[acyl-carrier protein]. Long-chain acyl-[acyl-carrier protein] + NAD+ <=> Long-chain trans-2-enoyl-[acyl-carrier protein] + NADH + H+ (R13261, EC 1.3.1.118). Catalysed by meromycolic acid enoyl-[acyl-carrier protein] reductase: fabI (IM697_13265).
* Very-long-chain trans-2-enoyl-[acyl-carrier protein] => Very-long-chain acyl-[acyl-carrier protein]. Very-long-chain acyl-[acyl-carrier protein] + NAD+ <=> Very-long-chain trans-2-enoyl-[acyl-carrier protein] + NADH + H+ (R13265, EC 1.3.1.118). Catalysed by meromycolic acid enoyl-[acyl-carrier protein] reductase: fabI.
* Ultra-long-chain mono-unsaturated trans-2-enoyl-[acyl-carrier protein] => Ultra-long-chain mono-unsaturated acyl-[acyl-carrier protein]. Ultra-long-chain mono-unsaturated acyl-[acyl-carrier protein] + NAD+ <=> Ultra-long-chain mono-unsaturated trans-2-enoyl-[acyl-carrier protein] + NADH + H+ (R13269, EC 1.3.1.118). Catalysed by meromycolic acid enoyl-[acyl-carrier protein] reductase: fabI.
* Ultra-long-chain di-unsaturated trans-2-enoyl-[acyl-carrier protein] => Ultra-long-chain di-unsaturated acyl-[acyl-carrier protein]. Ultra-long-chain di-unsaturated acyl-[acyl-carrier protein] + NAD+ <=> Ultra-long-chain di-unsaturated trans-2-enoyl-[acyl-carrier protein] + NADH + H+ (R13273, EC 1.3.1.118). Catalysed by meromycolic acid enoyl-[acyl-carrier protein] reductase: fabI.
* Very-long-chain acyl-CoA => Very-long-chain alpha-carboxyacyl-CoA. ATP + Very-long-chain acyl-CoA + HCO3- <=> ADP + Orthophosphate + Very-long-chain alpha-carboxyacyl-CoA (R13256, EC 6.4.1.-). Catalysed by acetyl-CoA/propionyl-CoA/long-chain acyl-CoA carboxylase, biotin carboxylase, biotin carboxyl carrier protein: IM697_39190; propionyl-CoA/long-chain acyl-CoA carboxylase carboxyl transferase subunit: IM697_39160; acyl-CoA carboxylase epsilon subunit: IM697_39165.
* Apo-[acyl-carrier protein] => Acyl-carrier protein. CoA + Apo-[acyl-carrier protein] <=> Adenosine 3',5'-bisphosphate + Acyl-carrier protein (R01625, EC 2.7.8.7). Catalysed by holo-[acyl-carrier protein] synthase: IM697_40410; enterobactin synthetase component D / holo-[acyl-carrier protein] synthase: IM697_29160.

Other genes on the map:
* IM697_28700: acyl-ACP desaturase [K03921; EC 1.14.19.2, 1.14.19.11, 1.14.19.26]
